One subsystem of EMBL GEMs Agrococcus carbonis DSM 22965, a genome-scale metabolic model of Agrococcus carbonis DSM 22965: 4 reactions and 3 genes.
The model file names no subsystems; reactions are grouped by the subsystem or pathway that their identifiers have in BiGG, VMH, KEGG or MetaCyc, so a group may be only a fragment of its pathway.

reaction | equation | compartment | EC | gene rule | PMID
Betaine-aldehyde dehydrogenase | Betaine aldehyde + H2O + NAD+ -> Glycine betaine + 2 H+ + NADH | cytosol | 1.2.1.8 | WP_092666234.1 or WP_092667200.1 | -
Betaine-homocysteine S-methyltransferase | Glycine betaine + L-Homocysteine -> L-Methionine + N,N-Dimethylglycine | cytosol | 2.1.1.5 | - | -
DMGDH | FAD + H2O + N,N-Dimethylglycine <-> FADH2 + Formaldehyde + Sarcosine | cytosol | - | - | -
Glycine-cleavage complex | Glycine + H+ + Lipoylprotein -> CO2 + S Aminomethyldihydrolipoylprotein | cytosol | 1.4.4.2 | WP_092665698.1 | -

Subsystem: Glycine, serine and threonine metabolism